Photosynthesis > photophosphorylation > photosystem II > assembly > assembly factor (PAM68)
Cenchrus purpureus, MapMan bin assignment (PLAZA 5.0)

Identifier: 1.1.1.3.14
Parent bin: Photosynthesis > photophosphorylation > photosystem II > assembly

Genes assigned to this bin (4):
GWHGAORA028158, GWHGAORA053010, GWHGAORA054602, GWHGAORA026337
